EMBL GEMs Cytophaga aurantiaca DSM 3654: Fatty Acid Degradation
Organism: Cytophaga aurantiaca DSM 3654
3 reactions and 3 genes.
The model file names no subsystems; reactions are grouped by the subsystem or pathway that their identifiers have in BiGG, VMH, KEGG or MetaCyc, so a group may be only a fragment of its pathway.

- Crotonoyl-CoA + H+ + NADH → Butanoyl-CoA + NAD+ in the cytosol. Acyl-CoA dehydrogenase (butanoyl-CoA) (EC 1.3.99.2), encoded by WP_018341465.1 or WP_018341678.1.
- H+ + Trans-Hex-2-enoyl-CoA + NADH → Hexanoyl-CoA (n-C6:0CoA) + NAD+ in the cytosol. Acyl-CoA dehydrogenase (hexanoyl-CoA) (EC 1.3.1.44), encoded by WP_018341465.1.
- ATP + CoA + Tetradecanoate (n-C14:0) → AMP + Diphosphate + Tetradecanoyl-CoA (n-C14:0CoA) in the cytosol. Fatty acid  CoA ligase  tetradecanoate, encoded by WP_018342496.1.

Genes: WP_018341465.1, WP_018341678.1, WP_018342496.1